Organism: Caldithrix abyssi DSM 13497. Proteins placed by automatic annotation (unreviewed entries).

Sub-pathway: acetyl-CoA from acetate
Step 1 of 2: acetate kinase (EC 2.7.2.1). Genes: ackA (Calab_0624, H1XSA3)
  acetate + ATP = acetyl phosphate + ADP [RHEA:11352]

Pathway: acetyl-CoA biosynthesis (metabolic intermediate biosynthesis) in Caldithrix abyssi DSM 13497.
